One subsystem of EMBL GEMs Thorsellia anophelis DSM 18579, a genome-scale metabolic model of Thorsellia anophelis DSM 18579: 9 reactions and 11 genes.
The model file names no subsystems; reactions are grouped by the subsystem or pathway that their identifiers have in BiGG, VMH, KEGG or MetaCyc, so a group may be only a fragment of its pathway.

1. D-serine dehydrogenase
   Nicotinamide adenine dinucleotide phosphate + D-Serine <-> 2-Aminomalonate semialdehyde + H+ + Nicotinamide adenine dinucleotide phosphate - reduced  (cytosol)
   Genes: WP_093319541.1

2. L-serine dehydrogenase, EC 1.1.1.276
   Nicotinamide adenine dinucleotide phosphate + L-Serine <-> 2-Aminomalonate semialdehyde + H+ + Nicotinamide adenine dinucleotide phosphate - reduced  (cytosol)
   Genes: WP_093319541.1 or WP_093321845.1

3. Glycerate kinase, EC 2.7.1.31
   ATP + (R)-Glycerate -> D-Glycerate 2-phosphate + ADP + H+  (cytosol)
   Genes: WP_093316880.1 or WP_093319631.1

4. Phosphoglycerate dehydrogenase, EC 1.1.1.95
   3-Phospho-D-glycerate + Nicotinamide adenine dinucleotide -> 3-Phosphohydroxypyruvate + H+ + Nicotinamide adenine dinucleotide - reduced  (cytosol)
   Genes: WP_093321250.1

5. Phosphoserine transaminase, EC 2.6.1.52
   3-Phosphohydroxypyruvate + L-Glutamate -> 2-Oxoglutarate + O-Phospho-L-serine  (cytosol)
   Genes: WP_093319121.1

6. Phosphoserine phosphatase (L-serine), EC 3.1.3.3
   H2O + O-Phospho-L-serine -> Phosphate + L-Serine  (cytosol)
   Genes: WP_093318220.1 or WP_093322684.1

7. Glycine hydroxymethyltransferase, reversible, EC 2.1.2.1
   L-Serine + 5,6,7,8-Tetrahydrofolate <-> Glycine + H2O + 5,10-Methylenetetrahydrofolate  (cytosol)
   Genes: WP_093320407.1

8. L-serine deaminase, EC 4.3.1.19
   L-Serine -> Ammonium + Pyruvate  (cytosol)
   Genes: WP_093320889.1 or WP_093320967.1

9. L-threonine dehydrogenase, EC 1.1.1.103
   Nicotinamide adenine dinucleotide + L-Threonine -> L-2-Amino-3-oxobutanoate + H+ + Nicotinamide adenine dinucleotide - reduced  (cytosol)

Subsystem: Glycine and Serine Metabolism